(R,R)-butane-2,3-diol biosynthesis in Kocuria soli

Class: Polyol metabolism. Proteins placed by automatic annotation (unreviewed entries).

Sub-pathway: (R,R)-butane-2,3-diol from pyruvate
Step 2 of 3: acetolactate decarboxylase (EC 4.1.1.5). Genes: budA (EDL96_04105, A0A3N4A5I1)
  (2S)-2-acetolactate + H(+) = (R)-acetoin + CO2 [RHEA:21580]
